Organism: Micromonas pusilla CCMP1545
Source: MpusillaCyc enzyme list, placed on PMN pathways by enzyme name (computationally predicted pathway/genome database)

Reaction steps:
1. castasterone + 3'-phosphoadenylyl-sulfate => a castasterone-sulfate + adenosine 3',5'-bisphosphate (EC 2.8.2)
   no enzyme is linked to this step in the database
2. brassinolide + 3'-phosphoadenylyl-sulfate => a brassinolide sulfate + adenosine 3',5'-bisphosphate (EC 2.8.2)
   no enzyme is linked to this step in the database
3. brassinolide + UDP-α-D-glucose => brassinolide-23-O-glucoside + UDP + H+ (EC 2.4.1)
   no enzyme is linked to this step in the database
4. castasterone + UDP-α-D-glucose => castasterone-23-O-glucoside + UDP + H+ (EC 2.4.1)
   no enzyme is linked to this step in the database
5. brassinolide + dioxygen + a reduced two electron carrier => 26-hydroxybrassinolide + H2O + an oxidized electron carrier
   enzyme: brassinolide C-26 hydroxylase, encoded by KG.2_244_53760
6. castasterone + dioxygen + a reduced two electron carrier => 26-hydroxycastasterone + H2O + an oxidized electron carrier (EC 1.14.14)
   enzyme: castasterone C-26 hydroxylase, encoded by KG.2_244_53760

Genes (1): KG.2_244_53760

The pathway described above is: brassinosteroids inactivation

Identifier: PWY-6546
Pathway class: Metabolite Inactivation; Metabolic Clusters; Plant Hormone Degradation
Linked pathways: brassinolide -> brassinosteroid biosynthesis II -> brassinosteroid biosynthesis I; castasterone -> brassinosteroid biosynthesis II -> brassinosteroid biosynthesis I
Evidence in the reference record: experimental
References: PMID 14605216, 16214889

Summary (from the reference record of this pathway):
Brassinosteroids (BR) are growth-promoting plant hormones. Brassinolide is the most active BR, whereas 26-hydroxybrassinolide is an inactive hormone [PMID 14605216]. Two CYP450s have been identified in Arabidopsis to inactivate BR, however via different biochemical mechanisms. CYP734A1 (previously called CYP72B1) was shown, biochemically and genetically, to be a C-26 hydroxylase that inactivates BR by converting brassinolide and castasteron to 26-hydroxybrassinolide and 26-hydroxycastasterone, respectively [PMID 14605216]. CYP72C1 is a homolog of CYP734A1. Although metabolite analysis of CYP72C1 over-expression mutant indicated that brassinolide, castasterone, 6-deoxocastasterone, 3-dehydro-6-deoxoteasterone, 6-deoxotyphasterol and typhasterol are all potential substrates of CYP72C1, no corresponding C-26 hydroxylation products was found [PMID 15773851]. The mode of action for CYP72C1 is unclear. In addition to 26-hydroxylation, BR may be inactivated by 23-O-glucosulation. Over-expression of the Arabidopsis UDP-glucosyltransferase UGT73C5 in Arabidopsis plants led to BR-deficient phenotypes. Feeding the UGT73C5-overexpressing plants with castasterone (CS) and brassinolide (BL) caused a two orders of magnitude increase of 23-O-glucosides of CS and BL. The results suggested a role of glucosylation by UGT73C5 in BR homeostasis [PMID 16214889]. A brassinosteroid sulfotransferase activity was also found in Arabidopsis which indicating another possible route of BR-inactivation [PMID 17039368].
